# Arabinogalactan biosynthesis - Mycobacterium - Aeromicrobium duanguangcaii
KEGG pathway adb00572
Organism: Aeromicrobium duanguangcaii (Prokaryotes > Bacteria > Actinomycetota > Aeromicrobium)
Projected from a reference pathway through KEGG orthologs, so not all of it need apply to this organism.
Only part of this genome's gene assignments is listed here.
Class: Metabolism > Glycan biosynthesis and metabolism

Reactions
  Decaprenol phosphate + UDP-N-acetyl-D-glucosamine => GlcNAc-pyrophosphoryldecaprenol. UDP-N-acetyl-D-glucosamine + Decaprenol phosphate <=> UMP + GlcNAc-pyrophosphoryldecaprenol (R12075, EC 2.7.8.35). Catalysed by UDP-GlcNAc:undecaprenyl-phosphate/decaprenyl-phosphate GlcNAc-1-phosphate transferase: NP095_10660.
